MapMan bin: DNA damage response > nucleotide excision repair (NER) > global genome nucleotide excision repair (GG-NER) > UV-damaged DNA-binding protein (UV-DDB) heterodimer > ubiquitination complex adapter component DDB1
Species: Vaccinium macrocarpon
Database: MapMan bin assignment (PLAZA 5.0)
Identifier: 14.6.1.3.1
Parent bin: DNA damage response > nucleotide excision repair (NER) > global genome nucleotide excision repair (GG-NER) > UV-damaged DNA-binding protein (UV-DDB) heterodimer

Genes assigned to this bin (1):
- vmacro03407
